# Monobactam biosynthesis - Brevibacillus ruminantium
KEGG pathway brum00261
Organism: Brevibacillus ruminantium (Prokaryotes > Bacteria > Bacilli > Brevibacillus)
The steps and any description are KEGG's general ones. This genome's genes are matched to them by orthology.
Class: Metabolism > Biosynthesis of other secondary metabolites

[Reactions]
  L-Aspartate => 4-Phospho-L-aspartate. ATP + L-Aspartate <=> ADP + 4-Phospho-L-aspartate (R00480, EC 2.7.2.4). Catalysed by aspartate kinase: NDK47_04160, NDK47_07495, dapG (NDK47_12180), NDK47_19060.
  Sulfate => Adenylyl sulfate. ATP + Sulfate <=> Diphosphate + Adenylyl sulfate (R00529, EC 2.7.7.4). Catalysed by sulfate adenylyltransferase: sat (NDK47_19345).
  Pyruvate + L-Aspartate 4-semialdehyde => (2S,4S)-4-Hydroxy-2,3,4,5-tetrahydrodipicolinate. L-Aspartate 4-semialdehyde + Pyruvate <=> (2S,4S)-4-Hydroxy-2,3,4,5-tetrahydrodipicolinate + H2O (R10147, EC 4.3.3.7). Catalysed by 4-hydroxy-tetrahydrodipicolinate synthase: dapA (NDK47_02070), dapA (NDK47_04525), dapA (NDK47_12185).
  (2S,4S)-4-Hydroxy-2,3,4,5-tetrahydrodipicolinate => 2,3,4,5-Tetrahydrodipicolinate. 2,3,4,5-Tetrahydrodipicolinate + NAD+ + H2O <=> (2S,4S)-4-Hydroxy-2,3,4,5-tetrahydrodipicolinate + NADH + H+ (R04198, EC 1.17.1.8). Catalysed by 4-hydroxy-tetrahydrodipicolinate reductase: dapB (NDK47_14985).
  (2S,4S)-4-Hydroxy-2,3,4,5-tetrahydrodipicolinate => 2,3,4,5-Tetrahydrodipicolinate. 2,3,4,5-Tetrahydrodipicolinate + NADP+ + H2O <=> (2S,4S)-4-Hydroxy-2,3,4,5-tetrahydrodipicolinate + NADPH + H+ (R04199, EC 1.17.1.8). Catalysed by 4-hydroxy-tetrahydrodipicolinate reductase: dapB.

[Other genes on the map]
  NDK47_12175: aspartate-semialdehyde dehydrogenase [K00133; EC 1.2.1.11]
